# Biosynthesis of unsaturated fatty acids - Edwardsiella sp. LADL05-105
KEGG pathway edl01040
Organism: Edwardsiella sp. LADL05-105 (Prokaryotes > Bacteria > Enterobacteria > Edwardsiella)
The steps and any description are KEGG's general ones. This genome's genes are matched to them by orthology.
Class: Metabolism > Lipid metabolism

Reactions
  Palmitoyl-CoA => Hexadecanoic acid. Palmitoyl-CoA + H2O <=> CoA + Hexadecanoic acid (R01274, EC 3.1.2.2, 3.1.2.20, 3.1.2.-). Catalysed by acyl-CoA thioesterase I: tesA (AAZ33_14275); acyl-CoA thioesterase II: tesB (AAZ33_05285); acyl-CoA thioesterase: yciA (AAZ33_07880).
